Glycerophospholipid metabolism in Streptomyces chromofuscus

Class: Membrane lipid metabolism. Proteins placed by automatic annotation (unreviewed entries).

Member: glycerol-3-phosphate dehydrogenase [NAD(P)(+)] (EC 1.1.1.94); glycerol-3-phosphate dehydrogenase (NAD(+)) (EC 1.1.1.8). Genes: gpsA (IPT68_26430, A0A7M2T3P7)
  sn-glycerol 3-phosphate + NAD(+) = dihydroxyacetone phosphate + NADH + H(+) [RHEA:11092]
  sn-glycerol 3-phosphate + NADP(+) = dihydroxyacetone phosphate + NADPH + H(+) [RHEA:11096]
